Organism: Ornithinibacillus caprae. Proteins placed by automatic annotation (unreviewed entries).

Member: purine-nucleoside phosphorylase (EC 2.4.2.1). Genes: GMD78_02205 (A0A6N8FCD6)
  a purine 2'-deoxy-D-ribonucleoside + phosphate = a purine nucleobase + 2-deoxy-alpha-D-ribose 1-phosphate [RHEA:36431]

Pathway: purine nucleoside salvage (purine metabolism) in Ornithinibacillus caprae.
